A KEGG organism pathway
Organism: Sulfuricurvum kujiense (Prokaryotes > Bacteria > Campylobacterota > Sulfuricurvum)
Projected from a reference pathway through KEGG orthologs, so not all of it need apply to this organism.
Only part of this genome's gene assignments is listed here.

[Reaction sequence 1 (genes listed for only part of it)]
(1) Pyruvate => (R)-2-Methylmalate. Reaction R07399.
(2) (R)-2-Methylmalate <=> 2-Methylmaleate. (R)-2-Methylmalate <=> 2-Methylmaleate + H2O (R03896, EC 4.2.1.35). Catalysed by 3-isopropylmalate/(R)-2-methylmalate dehydratase large subunit: Sulku_2478; 3-isopropylmalate/(R)-2-methylmalate dehydratase small subunit: Sulku_0986.
(3) 2-Methylmaleate <=> D-erythro-3-Methylmalate. 2-Methylmaleate + H2O <=> D-erythro-3-Methylmalate (R03898, EC 4.2.1.35). Catalysed by 3-isopropylmalate/(R)-2-methylmalate dehydratase large subunit: Sulku_2478; 3-isopropylmalate/(R)-2-methylmalate dehydratase small subunit: Sulku_0986.
(4) D-erythro-3-Methylmalate <=> 2-Oxobutanoate. 2-Oxobutanoate + CO2 + NADH + H+ <=> D-erythro-3-Methylmalate + NAD+ (R00994, EC 1.1.1.85). Catalysed by 3-isopropylmalate dehydrogenase: Sulku_0987.

[Further reactions]
Pyruvate => (S)-2-Acetolactate. (S)-2-Acetolactate + CO2 <=> 2 Pyruvate (R00226, EC 2.2.1.6). Catalysed by acetolactate synthase I/II/III large subunit: Sulku_1488; acetolactate synthase I/III small subunit: Sulku_1487.
Itaconate <=> Itaconyl-CoA. ATP + Itaconate + CoA <=> ADP + Orthophosphate + Itaconyl-CoA (R02404, EC 6.2.1.5). Catalysed by succinyl-CoA synthetase alpha subunit: Sulku_1460; succinyl-CoA synthetase beta subunit: Sulku_1461.

The pathway described above: C5-Branched dibasic acid metabolism - Sulfuricurvum kujiense
KEGG pathway sku00660
Class: Metabolism > Carbohydrate metabolism
